N-acetylmuramate degradation in Sporolactobacillus inulinus CASD

Class: Amino-sugar metabolism. Proteins placed by automatic annotation (unreviewed entries).

Member: N-acetylmuramic acid 6-phosphate etherase (EC 4.2.1.126). Genes: murQ (SINU_08805, A0A0U1QNE8)
  N-acetyl-D-muramate 6-phosphate + H2O = N-acetyl-D-glucosamine 6-phosphate + (R)-lactate [RHEA:26410]
